23S rRNA modification in Methylococcus capsulatus Bath

Genome GCF_000008325.1 (Gammaproteobacteria); 9 of 12 orthologous groups present.

- RlmE, 23S rRNA U2552 (ribose-2'-O)-methylase RlmE/FtsJ (COG0293; EC 2.1.1.166): MCA_RS09085 (WP_010961101.1, 210 aa)
  uridine(2552) in 23S rRNA + S-adenosyl-L-methionine = 2'-O-methyluridine(2552) in 23S rRNA + S-adenosyl-L-homocysteine + H(+)
- RlmH, 23S rRNA pseudoU1915 N3-methylase RlmH (COG1576; EC 2.1.1.177): MCA_RS01865 (WP_010959737.1, 155 aa)
  pseudouridine(1915) in 23S rRNA + S-adenosyl-L-methionine = N(3)-methylpseudouridine(1915) in 23S rRNA + S-adenosyl-L-homocysteine + H(+)
- RlmJ, 23S rRNA A2030 N6-methylase RlmJ (COG2961; EC 2.1.1.266): MCA_RS09400 (WP_010961165.1, 282 aa)
  adenosine(2030) in 23S rRNA + S-adenosyl-L-methionine = N(6)-methyladenosine(2030) in 23S rRNA + S-adenosyl-L-homocysteine + H(+)
- RlmK, 23S rRNA G2069 N7-methylase RlmK or C1962 C5-methylase RlmI (COG1092; EC 2.1.1.264): MCA_RS03515 (WP_010960050.1, 738 aa), MCA_RS05135 (WP_010960349.1, 399 aa)
  guanosine(2069) in 23S rRNA + S-adenosyl-L-methionine = N(2)-methylguanosine(2069) in 23S rRNA + S-adenosyl-L-homocysteine + H(+)
- RlmL, 23S rRNA G2445 N2-methylase RlmL (COG0116; EC 2.1.1.173): MCA_RS03515 (WP_010960050.1, 738 aa)
  guanosine(2445) in 23S rRNA + S-adenosyl-L-methionine = N(2)-methylguanosine(2445) in 23S rRNA + S-adenosyl-L-homocysteine + H(+)
- RlmM, 23S rRNA C2498 (ribose-2'-O)-methylase RlmM (COG2933; EC 2.1.1.186): MCA_RS00460 (WP_010959463.1, 352 aa)
  cytidine(2498) in 23S rRNA + S-adenosyl-L-methionine = 2'-O-methylcytidine(2498) in 23S rRNA + S-adenosyl-L-homocysteine + H(+)
- RlmN, 23S rRNA A2503 and tRNA A37 adenine C2-methylase RlmN (COG0820; EC 2.1.1.192): MCA_RS14130 (WP_010962082.1, 366 aa)
  (1) adenosine(2503) in 23S rRNA + 2 reduced [2Fe-2S]-[ferredoxin] + 2 S-adenosyl-L-methionine = 2-methyladenosine(2503) in 23S rRNA + 5'-deoxyadenosine + L-methionine + 2 oxidized [2Fe-2S]-[ferredoxin] + S-adenosyl-L-homocysteine. (2) adenosine(37) in tRNA + 2 reduced [2Fe-2S]-[ferredoxin] + 2 S-adenosyl-L-methionine = 2-methyladenosine(37) in tRNA + 5'-deoxyadenosine + L-methionine + 2 oxidized [2Fe-2S]-[ferredoxin] + S-adenosyl-L-homocysteine
- RlhA, 23S rRNA C2501 and tRNA U34 5'-hydroxylation protein RlhA/YrrN/YrrO (COG0826): MCA_RS08910 (WP_026045968.1, 446 aa)
- RluA, 23S rRNA- or tRNA-specific pseudouridine synthase RluA (COG0564; EC 5.4.99.28;EC 5.4.99.29): MCA_RS04770 (WP_010960277.1, 334 aa), MCA_RS07280 (WP_041361030.1, 315 aa), MCA_RS07815 (WP_010960858.1, 212 aa)
  uridine(32) in tRNA = pseudouridine(32) in tRNA; uridine(746) in 23S rRNA = pseudouridine(746) in 23S rRNA
Not found in this genome: RlmF (COG3129), MrnC (COG1939), YhaM (COG3481)
